Target: Ocln
Organism: Mus musculus (translated from human by orthology)
Evidence: text mining, prediction, high-throughput screens or automatic expansion of pathway diagrams; not curated as such by hand
Identifier: Q61146
Protein name: Occludin

Text-mined or predicted regulation:
1. Dsp (Desmoplakin) acts on Ocln [REACH, Sparser; PMID 28331230]
2. Snai1 (Zinc finger protein SNAI1) represses transcription of Ocln [ExTRI, GEREDB; PMID 16924233, 19597490]
3. Hnf4a (Hepatocyte nuclear factor 4-alpha) induces transcription of Ocln [GEREDB; PMID 15541721]
4. Nkx2-1 (Homeobox protein Nkx-2.1) induces transcription of Ocln [ExTRI; PMID 22761434]
5. Nono (Non-POU domain-containing octamer-binding protein) induces transcription of Ocln [ExTRI; PMID 23640037]
6. Nr3c2 represses transcription of Ocln [GEREDB; PMID 20577123]
7. Smad3 (SMAD family member 3) represses transcription of Ocln [GEREDB; PMID 19597490]
8. Smad4 (SMAD family member 4) represses transcription of Ocln [GEREDB; PMID 19597490]
9. Zhx2 (Zinc fingers and homeoboxes protein 2) represses transcription of Ocln [ExTRI; PMID 16924233]
10. Transcription factors without a cited paper, each regulates transcription of Ocln: E2f4, Stat1 [PAZAR, DoRothEA confidence D]; Zeb1 [ENCODE-proximal]
11. Phosphorylation at Thr402 by Prkch [Sparser; PMID 28600395]
12. Phosphorylation at Thr403 by Prkch [Sparser; PMID 28600395]; Csnk1e [KEA; PMID 17570479]
13. Phosphorylation at Ser489 by Ocln [REACH; PMID 22438576, 28331230]; Dsp [REACH, Sparser; PMID 28331230]